One subsystem of AGORA2 Pantoea agglomerans 190, a genome-scale metabolic model of Pantoea agglomerans 190, version 2.01: 12 reactions and 13 genes.
Reactions are grouped by the subsystem they have in other AGORA2 strains.

reaction | equation | compartment | EC | gene rule | PMID
D-Fructose 1-Phosphate D-Glyceraldehyde-3-Phosphate-Lyase | D-Fructose 1-phosphate <-> Dihydroxyacetone phosphate + D-Glyceraldehyde | cytoplasm | 4.1.2.13 | Pantoea_agglomerans_190__.RAST.CDS.1269 or Pantoea_agglomerans_190__.RAST.CDS.3941 | -
Rhamnulose-1-phosphate aldolase | L-Rhamnulose 1-phosphate <-> Dihydroxyacetone phosphate + (S)-lactaldehyde | cytoplasm | 4.1.2.19 | Pantoea_agglomerans_190__.RAST.CDS.2751 | -
Hexokinase (D-Mannose:ATP) | ATP + D-Mannose -> ADP + H+ + D-Mannose 6-phosphate | cytoplasm | 2.7.1.1, 2.7.1.7 | - | -
Mannose-6-Phosphate Isomerase | D-Mannose 6-phosphate <-> D-Fructose 6-phosphate | cytoplasm | 5.3.1.8 | Pantoea_agglomerans_190__.RAST.CDS.2602 or Pantoea_agglomerans_190__.RAST.CDS.288 | -
D-Fructose-6-phosphate D-erythrose-4-phosphate-lyase | D-Fructose 6-phosphate + phosphate -> Acetyl phosphate + D-Erythrose 4-phosphate + H2O | cytoplasm | 4.1.2.22 | Pantoea_agglomerans_190__.RAST.CDS.4506 | -
mannitol-1-phosphate 5-dehydrogenase | D-Mannitol 1-phosphate + NAD+ <-> D-Fructose 6-phosphate + H+ + NADH | cytoplasm | 1.1.1.17 | Pantoea_agglomerans_190__.RAST.CDS.4747 | -
sorbitol-6-phosphate dehydrogenase | NAD+ + D-Sorbitol 6-phosphate <-> D-Fructose 6-phosphate + H+ + NADH | cytoplasm | 1.1.1.140 | Pantoea_agglomerans_190__.RAST.CDS.844 | -
L-rhamnose isomerase | L-Rhamnose <-> L-Rhamnulose | cytoplasm | 5.3.1.14 | Pantoea_agglomerans_190__.RAST.CDS.2752 | -
rhamnulokinase | ATP + L-Rhamnulose -> ADP + H+ + L-Rhamnulose 1-phosphate | cytoplasm | 2.7.1.5 | Pantoea_agglomerans_190__.RAST.CDS.2753 | -
D-Sorbitol Dehydrogenase (D-Fructose Producing) | NAD+ + D-glucitol -> D-Fructose + H+ + NADH | cytoplasm | 1.1.1.14, 1.1.1.15 | Pantoea_agglomerans_190__.RAST.CDS.4489 | -
Hexokinase (D-Fructose:ATP) | ATP + D-Fructose -> ADP + D-Fructose 6-phosphate + H+ | cytoplasm | 2.7.1.1, 2.7.1.4 | Pantoea_agglomerans_190__.RAST.CDS.631 | -
xylose isomerase | D-glucose <-> D-Fructose | cytoplasm | 5.3.1.5 | Pantoea_agglomerans_190__.RAST.CDS.4674 | -

Subsystem: Fructose and mannose metabolism